Organism: Acidithiobacillus caldus SM-1. Proteins placed by automatic annotation (unreviewed entries).

Sub-pathway: S-adenosyl-L-methionine from L-methionine
Step 1 of 1: methionine adenosyltransferase (EC 2.5.1.6). Genes: metK (Atc_0332, F9ZPE2)
  L-methionine + ATP + H2O = S-adenosyl-L-methionine + phosphate + diphosphate [RHEA:21080]

Pathway: S-adenosyl-L-methionine biosynthesis (amino-acid biosynthesis) in Acidithiobacillus caldus SM-1.
